Organism: Pogonomyrmex barbatus. Proteins placed by automatic annotation (unreviewed entries).

Sub-pathway: L-arginine from L-ornithine and carbamoyl phosphate
Step 2 of 3: argininosuccinate synthase (EC 6.3.4.5). Genes: LOC105432228 (A0A6I9WYR2)
  L-citrulline + L-aspartate + ATP = 2-(N(omega)-L-arginino)succinate + AMP + diphosphate + H(+) [RHEA:10932]

Pathway: L-arginine biosynthesis (amino-acid biosynthesis) in Pogonomyrmex barbatus.
